Path2Models BMID000000141332: Citrate cycle (TCA cycle)
Organism: Sulfurihydrogenibium sp. (strain YO3AOP1)
24 reactions and 37 genes.
The model assigns no subsystems; reactions are grouped by the KEGG pathway of their KEGG reaction, so a group may be only a fragment of its pathway. Arrows are two-way because the pipeline did not curate directions.

reaction | equation | compartment | EC | gene rule | PMID
oxalosuccinate carboxy-lyase (2-oxoglutarate-forming) | H(+) + oxalatosuccinate(3-) ⇌ CO(2) + 2-oxoglutarate | intracellular | 1.1.1.41, 1.1.1.42, 4.1.1.- | SYO3AOP1_0694 or MetaCyc_GI6I_721_MONOMER | -
2-oxoglutarate:ferredoxin oxidoreductase (decarboxylating) | 2 H(+) + CO(2) + 2 reduced ferredoxin + succinyl-CoA(5-) ⇌ CoA + 2 oxidized ferredoxin + 2-oxoglutarate | intracellular | 1.2.7.3 | SYO3AOP1_0617 or SYO3AOP1_0618 or SYO3AOP1_0898 | -
Isocitrate:NAD+ oxidoreductase (decarboxylating) | NAD(+) + isocitrate(3-) ⇌ NADH(2-) + CO(2) + 2-oxoglutarate | intracellular | 1.1.1.286, 1.1.1.41 | SYO3AOP1_0694 | -
R00621 | 2 H(+) + 2-oxoglutarate + Thiamine diphosphate ⇌ CO(2) + 3-Carboxy-1-hydroxypropyl-ThPP | intracellular | 1.2.4.2 | SYO3AOP1_0617 or SYO3AOP1_0618 or SYO3AOP1_0898 | -
R03316 | [Dihydrolipoyllysine-residue succinyltransferase] S-succinyldihydrolipoyllysine + Thiamine diphosphate ⇌ 3-Carboxy-1-hydroxypropyl-ThPP + Enzyme N6-(lipoyl)lysine | intracellular | 1.2.4.2 | SYO3AOP1_0617 or SYO3AOP1_0618 or SYO3AOP1_0898 | -
enzyme N6-(dihydrolipoyl)lysine:NAD+ oxidoreductase | H(+) + NADH(2-) + Enzyme N6-(lipoyl)lysine ⇌ dihydrolipoylprotein + NAD(+) | intracellular | 1.8.1.4 | SYO3AOP1_0898 or SYO3AOP1_0617 or SYO3AOP1_0618 or SYO3AOP1_0612 or SYO3AOP1_0613 or SYO3AOP1_0614 or SYO3AOP1_0615 | -
succinyl-CoA:enzyme N6-(dihydrolipoyl)lysine S-succinyltransferase | dihydrolipoylprotein + succinyl-CoA(5-) ⇌ CoA + [Dihydrolipoyllysine-residue succinyltransferase] S-succinyldihydrolipoyllysine | intracellular | 2.3.1.61 | SYO3AOP1_0617 or SYO3AOP1_0618 or SYO3AOP1_0898 | -
acetyl-CoA:enzyme N6-(dihydrolipoyl)lysine S-acetyltransferase | dihydrolipoylprotein + acetyl-CoA(4-) ⇌ CoA + [Dihydrolipoyllysine-residue acetyltransferase] S-acetyldihydrolipoyllysine | intracellular | 2.3.1.12 | SYO3AOP1_0898 or SYO3AOP1_0612 or SYO3AOP1_0613 or SYO3AOP1_0614 or SYO3AOP1_0615 | -
R03270 | H(+) + [Dihydrolipoyllysine-residue acetyltransferase] S-acetyldihydrolipoyllysine + Thiamine diphosphate ⇌ 2-Hydroxyethyl-ThPP + Enzyme N6-(lipoyl)lysine | intracellular | 1.2.4.1 | SYO3AOP1_0898 or SYO3AOP1_0612 or SYO3AOP1_0613 or SYO3AOP1_0614 or SYO3AOP1_0615 | -
pyruvate:thiamin diphosphate acetaldehydetransferase (decarboxylating) | H(+) + H(+) + pyruvate + Thiamine diphosphate ⇌ CO(2) + 2-Hydroxyethyl-ThPP | intracellular | 1.2.4.1, 2.2.1.6, 4.1.1.1 | SYO3AOP1_0230 or SYO3AOP1_0231 or SYO3AOP1_0898 or SYO3AOP1_0612 or SYO3AOP1_0613 or SYO3AOP1_0614 or SYO3AOP1_0615 | -
pyruvate:ferredoxin 2-oxidoreductase (CoA-acetylating) | H(+) + CO(2) + reduced ferredoxin + acetyl-CoA(4-) ⇌ CoA + oxidized ferredoxin + pyruvate | intracellular | 1.2.7.-, 1.2.7.1 | SYO3AOP1_0612 or SYO3AOP1_0613 or SYO3AOP1_0614 or SYO3AOP1_0615 or SYO3AOP1_0898 or MetaCyc_GI6I_638_MONOMER or MetaCyc_GI6I_639_MONOMER or MetaCyc_GI6I_641_MONOMER | -
Pyruvate:carbon-dioxide ligase (ADP-forming) | pyruvate + ATP + bicarbonate ⇌ H(+) + oxaloacetate + ADP + phosphate | intracellular | 6.4.1.1 | SYO3AOP1_0139 or SYO3AOP1_1043 or MetaCyc_GI6I_146_MONOMER | -
acetyl-CoA:oxaloacetate C-acetyltransferase [(pro-S)-carboxymethyl-forming, ADP-phosphorylating] | CoA + citrate + ATP ⇌ acetyl-CoA(4-) + oxaloacetate + ADP + phosphate | intracellular | 2.3.3.8, 4.1.3.6 | SYO3AOP1_1055 or SYO3AOP1_1056 or SYO3AOP1_1039 or SYO3AOP1_1202 or MetaCyc_GI6I_1099_MONOMER or MetaCyc_GI6I_1100_MONOMER | -
acetyl-CoA:oxaloacetate C-acetyltransferase (thioester-hydrolysing) | H2O + acetyl-CoA(4-) + oxaloacetate ⇌ H(+) + CoA + citrate | intracellular | 2.3.3.1, 2.3.3.3, 4.1.3.7 | SYO3AOP1_1039 or SYO3AOP1_1202 or SYO3AOP1_1055 or SYO3AOP1_1056 or MetaCyc_GI6I_1083_MONOMER or MetaCyc_GI6I_1249_MONOMER | -
citrate hydro-lyase (cis-aconitate-forming) | H2O + cis-aconitate(3-) ⇌ citrate | intracellular | 4.2.1.3, 4.2.1.4 | SYO3AOP1_1305 or MetaCyc_GI6I_1353_MONOMER | -
(S)-malate:NAD+ oxidoreductase | H(+) + NADH(2-) + oxaloacetate ⇌ NAD(+) + (S)-malate | intracellular | 1.1.1.299, 1.1.1.37, 1.1.1.38 | SYO3AOP1_0624 or MetaCyc_GI6I_843_MONOMER | -
(S)-malate hydro-lyase (fumarate-forming) | H2O + fumarate(2-) ⇌ (S)-malate | intracellular | 4.2.1.2 | SYO3AOP1_0622 or SYO3AOP1_0623 or MetaCyc_GI6I_647_MONOMER | -
ATP:oxaloacetate carboxy-lyase (transphosphorylating;phosphoenolpyruvate-forming) | CO(2) + ADP + phosphoenolpyruvate ⇌ ATP + oxaloacetate | intracellular | 4.1.1.49 | - | -
Isocitrate:NADP+ oxidoreductase | H(+) + oxalatosuccinate(3-) + NADPH ⇌ NADP(+) + isocitrate(3-) | intracellular | 1.1.1.42 | SYO3AOP1_0694 | -
isocitrate hydro-lyase (cis-aconitate-forming) | H2O + cis-aconitate(3-) ⇌ isocitrate(3-) | intracellular | 4.2.1.3 | SYO3AOP1_1305 | -
Succinate:CoA ligase (ADP-forming) | ADP + phosphate + succinyl-CoA(5-) ⇌ CoA + succinate(2-) + ATP | intracellular | 6.2.1.4, 6.2.1.5 | SYO3AOP1_0619 or SYO3AOP1_0620 | -
Succinate:CoA ligase (GDP-forming) | H(+) + CoA + succinate(2-) + GTP ⇌ GDP(2-) + phosphate + succinyl-CoA(5-) | intracellular | 6.2.1.4 | SYO3AOP1_0619 or SYO3AOP1_0620 | -
Succinate:CoA ligase (IDP-forming) | H(+) + phosphate + IDP + succinyl-CoA(5-) ⇌ CoA + succinate(2-) + ITP(3-) | intracellular | 6.2.1.4 | SYO3AOP1_0619 or SYO3AOP1_0620 | -
Succinate:ubiquinone oxidoreductase | succinate(2-) + Ubiquinone ⇌ Ubiquinol + fumarate(2-) | intracellular | 1.3.5.1 | SYO3AOP1_0248 or SYO3AOP1_0376 or SYO3AOP1_1605 | -

Genes: SYO3AOP1_0898, SYO3AOP1_0617, SYO3AOP1_0618, SYO3AOP1_0612, SYO3AOP1_0613, SYO3AOP1_0614, SYO3AOP1_0615, MetaCyc_GI6I_638_MONOMER, MetaCyc_GI6I_639_MONOMER, MetaCyc_GI6I_641_MONOMER, SYO3AOP1_0619, SYO3AOP1_0620, SYO3AOP1_0694, MetaCyc_GI6I_721_MONOMER, SYO3AOP1_1055, SYO3AOP1_1056, SYO3AOP1_1039, SYO3AOP1_1202, MetaCyc_GI6I_1099_MONOMER, MetaCyc_GI6I_1100_MONOMER, SYO3AOP1_0622, SYO3AOP1_0623, MetaCyc_GI6I_647_MONOMER, SYO3AOP1_1305, MetaCyc_GI6I_1353_MONOMER, MetaCyc_GI6I_1083_MONOMER, MetaCyc_GI6I_1249_MONOMER, SYO3AOP1_0624, MetaCyc_GI6I_843_MONOMER, SYO3AOP1_0139, SYO3AOP1_1043, MetaCyc_GI6I_146_MONOMER, SYO3AOP1_0230, SYO3AOP1_0231, SYO3AOP1_0248, SYO3AOP1_0376, SYO3AOP1_1605